Organism: Brassica oleracea
Source: MapMan bin assignment (PLAZA 5.0)

Genes assigned to this bin (1):
- BolC3t13297H

MapMan bin: DNA damage response > DNA-protein crosslink (DPC) repair > tyrosyl-DNA phosphodiesterase (TDP1)
Identifier: 14.10.1
Parent bin: DNA damage response > DNA-protein crosslink (DPC) repair
